Protein lipoylation via endogenous pathway in Sodalis praecaptivus

Class: Protein modification. Proteins placed by automatic annotation (unreviewed entries).

Sub-pathway: protein N(6)-(lipoyl)lysine from octanoyl-[acyl-carrier-protein]
Step 1 of 2: lipoyl(octanoyl) transferase (EC 2.3.1.181). Genes: lipB (Sant_2830, W0I046)
  octanoyl-[ACP] + L-lysyl-[protein] = N(6)-octanoyl-L-lysyl-[protein] + holo-[ACP] + H(+) [RHEA:17665]
Step 2 of 2: lipoyl synthase (EC 2.8.1.8). Genes: lipA (Sant_2831, W0HVG3)
  [[Fe-S] cluster scaffold protein carrying a second [4Fe-4S](2+) cluster] + N(6)-octanoyl-L-lysyl-[protein] + 2 oxidized [2Fe-2S]-[ferredoxin] + 2 S-adenosyl-L-methionine + 4 H(+) = [[Fe-S] cluster scaffold protein] + N(6)-[(R)-dihydrolipoyl]-L-lysyl-[protein] + 4 Fe(3+) + 2 hydrogen sulfide + 2 5'-deoxyadenosine + 2 L-methionine + 2 reduced [2Fe-2S]-[ferredoxin] [RHEA:16585]
